Adamts13
Organism: Mus musculus (translated from human by orthology)
Evidence: text mining, prediction, high-throughput screens or automatic expansion of pathway diagrams; not curated as such by hand
Identifier: Q769J6
Protein name: A disintegrin and metalloproteinase with thrombospondin motifs 13

Text-mined or predicted regulation:
1. Transcription factors without a cited paper, each regulates transcription of Adamts13: Cebpa, Ets1, Hnf4a, Mitf, Stat1, Tfap2c [PAZAR, DoRothEA confidence D]; Ctcf [JASPAR, PAZAR, DoRothEA confidence C]; Srebf2 [ReMap, DoRothEA confidence D]